Organism: Salipiger marinus. Proteins placed by automatic annotation (unreviewed entries).

Sub-pathway: iminoaspartate from L-aspartate (dehydrogenase route)
Step 1 of 1: aspartate dehydrogenase (EC 1.4.1.21). Genes: nadX (SAMN04487993_1004164, A0A1G8KCH9)
  L-aspartate + NADP(+) + H2O = oxaloacetate + NH4(+) + NADPH + H(+) [RHEA:11784]
  L-aspartate + NAD(+) + H2O = oxaloacetate + NH4(+) + NADH + H(+) [RHEA:11788]

Sub-pathway: nicotinate D-ribonucleotide from nicotinate
Step 1 of 1: nicotinate phosphoribosyltransferase (EC 6.3.4.21). Genes: pncB (SAMN04487993_1001304, A0A1G8I988)
  5-phospho-alpha-D-ribose 1-diphosphate + nicotinate + ATP + H2O = nicotinate beta-D-ribonucleotide + ADP + phosphate + diphosphate [RHEA:36163]

Sub-pathway: deamido-NAD(+) from nicotinate D-ribonucleotide
Step 1 of 1: nicotinate-nucleotide adenylyltransferase (EC 2.7.7.18). Genes: nadD (SAMN04487993_1002179, A0A1G8IXG5)
  nicotinate beta-D-ribonucleotide + ATP + H(+) = deamido-NAD(+) + diphosphate [RHEA:22860]

Sub-pathway: NAD(+) from deamido-NAD(+) (L-Gln route)
Step 1 of 1: NAD(+) synthase (glutamine-hydrolyzing) (EC 6.3.5.1). Genes: SAMN04487993_1001336 (A0A1G8IB75), nadE (SAMN04487993_101514, A0A1G8QAD2)
  deamido-NAD(+) + L-glutamine + ATP + H2O = L-glutamate + AMP + diphosphate + NAD(+) + H(+) [RHEA:24384]

Sub-pathway: quinolinate from L-kynurenine
Step 2 of 3: kynureninase (EC 3.7.1.3). Genes: kynU (SAMN04487993_102255, A0A1G8S0S6)
  L-kynurenine + H2O = anthranilate + L-alanine + H(+) [RHEA:16813]
  3-hydroxy-L-kynurenine + H2O = 3-hydroxyanthranilate + L-alanine + H(+) [RHEA:25143]

Pathway: NAD(+) biosynthesis (cofactor biosynthesis) in Salipiger marinus.
